Path2Models BMID000000140306: Caprolactam degradation
Organism: Paenibacillus terrae (strain HPL-003)
1 reaction and 1 gene.
The model assigns no subsystems; reactions are grouped by the KEGG pathway of their KEGG reaction, so a group may be only a fragment of its pathway. Arrows are two-way because the pipeline did not curate directions.

reaction | equation | compartment | EC | gene rule | PMID
(S)-3-hydroxyacyl-CoA:NAD+ oxidoreductase | H(+) + NADH(2-) + 3-oxoadipyl-CoA(5-) ⇌ 3-hydroxyadipyl-CoA + NAD(+) | intracellular | 1.1.1.157, 1.1.1.35 | HPL003_23185 | -